Glycine and Serine Metabolism in Haemophilus parasuis SH0165
Subsystem of EMBL GEMs Haemophilus parasuis SH0165, a genome-scale metabolic model of Haemophilus parasuis SH0165. It holds 9 reactions and 8 genes.
The model file names no subsystems; reactions are grouped by the subsystem or pathway that their identifiers have in BiGG, VMH, KEGG or MetaCyc, so a group may be only a fragment of its pathway.

1. D-serine dehydrogenase
   Nicotinamide adenine dinucleotide phosphate + D-Serine <-> 2-Aminomalonate semialdehyde + H+ + Nicotinamide adenine dinucleotide phosphate - reduced  (cytosol)
   Genes: J1G47_RS10950

2. L-serine dehydrogenase, EC 1.1.1.276
   Nicotinamide adenine dinucleotide phosphate + L-Serine <-> 2-Aminomalonate semialdehyde + H+ + Nicotinamide adenine dinucleotide phosphate - reduced  (cytosol)
   Genes: J1G47_RS10950

3. Phosphoglycerate dehydrogenase, EC 1.1.1.95
   3-Phospho-D-glycerate + Nicotinamide adenine dinucleotide -> 3-Phosphohydroxypyruvate + H+ + Nicotinamide adenine dinucleotide - reduced  (cytosol)
   Genes: WP_015939590.1

4. Phosphoserine transaminase, EC 2.6.1.52
   3-Phosphohydroxypyruvate + L-Glutamate -> 2-Oxoglutarate + O-Phospho-L-serine  (cytosol)
   Genes: WP_012621683.1

5. Phosphoserine phosphatase (L-serine), EC 3.1.3.3
   H2O + O-Phospho-L-serine -> Phosphate + L-Serine  (cytosol)
   Genes: WP_041603144.1

6. Glycine hydroxymethyltransferase, reversible, EC 2.1.2.1
   L-Serine + 5,6,7,8-Tetrahydrofolate <-> Glycine + H2O + 5,10-Methylenetetrahydrofolate  (cytosol)
   Genes: WP_012621704.1

7. L-serine deaminase, EC 4.3.1.19
   L-Serine -> Ammonium + Pyruvate  (cytosol)
   Genes: WP_015939593.1 or WP_075605347.1

8. Phospho-L-serine phosphatase (periplasmic), EC 3.1.3.3
   H2O + O-Phospho-L-serine -> Phosphate + L-Serine  (periplasm)
   Genes: aphA

9. L-threonine dehydrogenase, EC 1.1.1.103
   Nicotinamide adenine dinucleotide + L-Threonine -> L-2-Amino-3-oxobutanoate + H+ + Nicotinamide adenine dinucleotide - reduced  (cytosol)